One subsystem of AGORA2 Bacillus atrophaeus Detrick 3, a genome-scale metabolic model of Bacillus atrophaeus Detrick 3, version 2.01: 34 reactions and 54 genes.

1. D-cysteine desulfhydrase, EC 4.4.1.15
   D-Cysteine + H2O → Hydrogen sulfide + Ammonium + Pyruvate  (cytosol)
   Genes: WP_003327639.1 or BATRDET3_RS17655

2. cysteine synthase, EC 2.5.1.47
   O-Acetyl-L-serine + Hydrogen sulfide → Acetate + L-cysteine + H+  (cytosol)
   Genes: 720558.3.2639_5.peg or 720558.3.50_5.peg or 720558.3.670_8.peg

3. O-Acetyl-L-homoserine acetate-lyase, EC 2.5.1.49
   O-Acetyl-L-homoserine + Reduced thioredoxin + thiosulfate(2-) ⇌ Acetate + H+ + L-homocysteine + Sulfite + Oxidized thioredoxin  (cytosol)
   Genes: BATRDET3_RS17190

4. cysteine synthase (Thiosulfate), EC 2.5.1.47
   O-Acetyl-L-serine + Reduced thioredoxin + thiosulfate(2-) ⇌ Acetate + L-cysteine + H+ + Sulfite + Oxidized thioredoxin  (cytosol)
   Genes: BATRDET3_RS00260 or WP_003325337.1 or BATRDET3_RS12540

5. Cysteine Desulfhydrase, EC 4.4.1.1
   L-cysteine + H2O → Hydrogen sulfide + Ammonium + Pyruvate  (cytosol)
   Genes: BATRDET3_RS03330 or (BATRDET3_RS09935 or BATRDET3_RS17185 or WP_003327181.1)

6. O-Acetyl-L-homoserine succinate-lyase (adding cysteine), EC 2.5.1.48
   O-Acetyl-L-homoserine + L-cysteine → Acetate + L-cystathionine + H+  (cytosol)
   Genes: 720558.3.3636.peg

7. Cystathionine G-Lyase, EC 4.4.1.1
   L-cystathionine + H2O → 2-Oxobutanoate + L-cysteine + Ammonium  (cytosol)
   Genes: BATRDET3_RS03330

8. O-succinylhomoserine lyase (elimination), reversible, EC 4.2.99.9
   H2O + O-Succinyl-L-homoserine ⇌ 2-Oxobutanoate + H+ + Ammonium + Succinate  (cytosol)
   Genes: BATRDET3_RS17190 or WP_003327529.1 or AAHT65_RS20570 or WP_003327530.1

9. O-succinylhomoserine lyase reversible, EC 4.2.99.9
   L-cysteine + O-Succinyl-L-homoserine ⇌ L-cystathionine + H+ + Succinate  (cytosol)
   Genes: WP_003327530.1 or WP_003327529.1 or AAHT65_RS20570 or BATRDET3_RS17190

10. cystathionine b-lyase, EC 4.4.1.8
   L-cystathionine + H2O → L-homocysteine + Ammonium + Pyruvate  (cytosol)
   Genes: 720558.3.3635_18.peg

11. Adenosylhomocysteinase, EC 3.3.1.1
   S-Adenosyl-L-homocysteine + H2O ⇌ Adenosine + L-homocysteine  (cytosol)
   Genes: WP_003327129.1 or WP_003327145.1 or WP_003326602.1 or WP_003325058.1 or AAHT65_RS06580

12. Cystathionine Beta-Synthase, EC 4.2.1.22
   L-homocysteine + L-serine → L-cystathionine + H2O  (cytosol)
   Genes: 720558.3.2639_5.peg or 720558.3.50_5.peg or 720558.3.670_8.peg

13. homocysteine S-methyltransferase, EC 2.1.1.10
   S-Adenosyl-L-methionine + L-homocysteine → S-Adenosyl-L-homocysteine + H+ + L-methionine  (cytosol)
   Genes: 720558.3.2977.peg

14. Methyltransferase, EC 2.1.1.-
   5 Methyltetrahydropteroyltri L glutamate + S-Adenosyl-L-homocysteine + H+ ⇌ S-Adenosyl-L-methionine + Tetrahydropteroyltri L glutamate  (cytosol)
   Genes: BATRDET3_RS16530 or WP_003326294.1

15. S-Adenosyl-L-methionine DNA cytosine-5--methyltransferase
   S-Adenosyl-L-methionine + DNA cytosine → S-Adenosyl-L-homocysteine + DNA 5-methylcytosine + H+  (cytosol)
   Genes: BATRDET3_RS03345

16. S-adenosylhomocysteine nucleosidase reversible, EC 3.2.2.9
   S-Adenosyl-L-homocysteine + H2O ⇌ Adenine + S-Ribosyl-L-homocysteine  (cytosol)
   Genes: BATRDET3_RS03340 and BATRDET3_RS03340

17. S-ribosylhomocysteine cleavage enzyme, EC 4.4.1.21
   S-Ribosyl-L-homocysteine → 4,5-dihydroxy-2,3-pentanedione + L-homocysteine  (cytosol)
   Genes: BATRDET3_RS12860 or AAHT65_RS00955

18. Homocysteine Methyltransferase, EC 2.1.1.10
   L-homocysteine + S-Methyl-L-methionine → H+ + 2 L-methionine  (cytosol)
   Genes: BATRDET3_RS14130 or WP_003327952.1

19. Methionine Adenosyltransferase, EC 2.5.1.6
   ATP + H2O + L-methionine → S-Adenosyl-L-methionine + phosphate + Diphosphate  (cytosol)
   Genes: BATRDET3_RS12795

20. S-adenosyl-L-methionine:S-adenosyl-L-methionine 3-amino-3-carboxypropyltransferase
   3 S-Adenosyl-L-methionine ⇌ 3 5-Methylthioadenosine + 4 H+ + Nicotianamine  (cytosol)
   Genes: BATRDET3_RS12540 or BATRDET3_RS00260 or WP_003325337.1

21. L-methionine-S-oxide reductase, reversible, EC 1.8.4.13, 1.8.4.14
   L-Methionine Sulfoxide + Reduced thioredoxin ⇌ H2O + L-methionine + Oxidized thioredoxin  (cytosol)
   Genes: BATRDET3_RS03970

22. 5 methyltetrahydropteroyltriglutamate homocysteine S methyltransferase, EC 2.1.1.14
   5 Methyltetrahydropteroyltri L glutamate + L-homocysteine → L-methionine + Tetrahydropteroyltri L glutamate  (cytosol)
   Genes: 720558.3.1960_20.peg or 720558.3.1961_20.peg or 720558.3.3495_18.peg

23. 3-Mercaptopyruvate:Cyanide Sulfurtransferase, EC 2.8.1.2
   3-mercaptopyruvate + Sulfite → Pyruvate + thiosulfate(2-)  (cytosol)
   Genes: BATRDET3_RS12635

24. 2-Hydroxy-3-keto-5-methylthiopentenyl-1-phosphate isomerase, EC 5.3.2.5
   2-Hydroxy-3-keto-5-methylthiopentenyl-1-phosphate → 2,3-diketo-5-methylthio-1-phosphopentane  (cytosol)
   Genes: BATRDET3_RS16320 or WP_003327322.1

25. Acireductone Synthase (Homo Sapiens)
   2,3-diketo-5-methylthio-1-phosphopentane + H2O → 1,2-Dihydroxy-5-(Methylthio)Pent-1-En-3-One + H+ + phosphate  (cytosol)
   Genes: WP_003327321.1 or BATRDET3_RS16315

26. Acireductone Dixoygenase 1 (Homo Sapiens)
   1,2-Dihydroxy-5-(Methylthio)Pent-1-En-3-One + O2 → 2-keto-4-methylthiobutyrate + Formate + H+  (cytosol)
   Genes: BATRDET3_RS16305

27. 2-keto-4-methylthiobutyrate transamination, EC 2.6.1.5, 2.6.1.57
   2-keto-4-methylthiobutyrate + L-glutamate → 2-Oxoglutarate + L-methionine  (cytosol)
   Genes: BATRDET3_RS16325

28. homoserine O-trans-acetylase, EC 2.3.1.31
   Acetyl-CoA + L-homoserine ⇌ O-Acetyl-L-homoserine + CoA  (cytosol)
   Genes: 720558.3.1201.peg

29. homoserine O-succinyltransferase, EC 2.3.1.46
   L-homoserine + Succinyl-CoA → CoA + O-Succinyl-L-homoserine  (cytosol)
   Genes: 720558.3.774.peg

30. 3-Mercaptolactate:NAD+ Oxidoreductase, EC 1.1.1.27
   3-Mercaptolactate + NAD+ ⇌ H+ + 3-mercaptopyruvate + NADH  (cytosol)
   Genes: BATRDET3_RS13825 or WP_003328025.1

31. 3-Mercaptopyruvate Sulfurtransferase, EC 2.8.1.2
   hydrogen cyanide + 3-mercaptopyruvate → H+ + Pyruvate + thiocyanate  (cytosol)
   Genes: BATRDET3_RS12635

32. RE3009C
   Phosphoadenosine phosphosulfate + Reduced thioredoxin → 2 H+ + adenosine 3,5-bismonophosphate(4-) + Sulfite + Oxidized thioredoxin  (cytosol)
   Genes: (BATRDET3_RS15320 or BATRDET3_RS17665) and (BATRDET3_RS17665 or BATRDET3_RS15320)

33. Serine acetyltransferase (EC 2.3.1.30)
   Acetyl-CoA + L-serine → O-Acetyl-L-serine + CoA  (cytosol)
   Genes: 720558.3.1444_1.peg or 720558.3.3380_3.peg

34. L-Serine Ammonia-Lyase Ec:4.3.1.17
   L-serine → Ammonium + Pyruvate  (cytosol)
   Genes: BATRDET3_RS15180 and BATRDET3_RS15175

Subsystem: Methionine and cysteine metabolism